Peptidyl-diphthamide biosynthesis in Achlya hypogyna

Class: Protein modification. Proteins placed by automatic annotation (unreviewed entries).

Member: 2-(3-amino-3-carboxypropyl)histidine synthase (EC 2.5.1.108). Genes: ACHHYP_14284 (A0A1V9YDL5)
  L-histidyl-[translation elongation factor 2] + S-adenosyl-L-methionine = 2-[(3S)-amino-3-carboxypropyl]-L-histidyl-[translation elongation factor 2] + S-methyl-5'-thioadenosine + H(+) [RHEA:36783]
Member: diphthine methyl ester synthase (EC 2.1.1.314). Genes: ACHHYP_05160 (A0A1V9ZNZ5)
  2-[(3S)-amino-3-carboxypropyl]-L-histidyl-[translation elongation factor 2] + 4 S-adenosyl-L-methionine = diphthine methyl ester-[translation elongation factor 2] + 4 S-adenosyl-L-homocysteine + 3 H(+) [RHEA:42652]
Other members. Genes: ACHHYP_13235 (A0A1V9YFU9)
